Selenocompound metabolism - Anastrepha ludens (Mexican fruit fly)
KEGG pathway alud00450
Organism: Anastrepha ludens (Mexican fruit fly) (Eukaryotes > Animals > Insects > Diptera)
Projected from a reference pathway through KEGG orthologs, so not all of it need apply to this organism.
Class: Metabolism > Metabolism of other amino acids

Reactions
Hydrogen selenide => Selenophosphoric acid. ATP + Hydrogen selenide + H2O <=> AMP + Selenophosphoric acid + Orthophosphate (R03595, EC 2.7.9.3). Catalysed by selenide, water dikinase: Sps1 (128865737), Sps2 (128868270).
O-Phosphoseryl-tRNA(Sec) + Selenophosphoric acid => L-Selenocysteinyl-tRNA(Sec). O-Phosphoseryl-tRNA(Sec) + Selenophosphoric acid + H2O <=> L-Selenocysteinyl-tRNA(Sec) + 2 Orthophosphate (R08224, EC 2.9.1.2). Catalysed by O-phospho-L-seryl-tRNASec:L-selenocysteinyl-tRNA synthase: 128871570.
Selenate => Adenylyl selenate. ATP + Selenate <=> Diphosphate + Adenylyl selenate (R04929, EC 2.7.7.4). Catalysed by 3'-phosphoadenosine 5'-phosphosulfate synthase: Papss (128863833).
Se-Methyl-L-selenocysteine => Methaneselenol. Se-Methyl-L-selenocysteine + H2O <=> Pyruvate + Ammonia + Methaneselenol (R09366, EC 4.4.1.1, 4.4.1.13). Catalysed by kynurenine---oxoglutarate transaminase / cysteine-S-conjugate beta-lyase / glutamine---phenylpyruvate transaminase: Kyat (128871647); cystathionine gamma-lyase: Cth (128858564).
Se-Methyl-L-selenocysteine => Methylselenopyruvate. Se-Methyl-L-selenocysteine + 4-Methylthio-2-oxobutanoic acid <=> Methylselenopyruvate + L-Methionine (R09373, EC 2.6.1.-). Catalysed by kynurenine---oxoglutarate transaminase / cysteine-S-conjugate beta-lyase / glutamine---phenylpyruvate transaminase: Kyat.
L-Selenocystathionine => Selenohomocysteine. L-Selenocystathionine + H2O <=> Selenohomocysteine + Ammonia + Pyruvate (R04941, EC 4.4.1.13). Catalysed by kynurenine---oxoglutarate transaminase / cysteine-S-conjugate beta-lyase / glutamine---phenylpyruvate transaminase: Kyat.
L-Selenomethionine => Methaneselenol. L-Selenomethionine + H2O <=> Methaneselenol + Ammonia + 2-Oxobutanoate (R04770, EC 4.4.1.1). Catalysed by cystathionine gamma-lyase: Cth.
L-Selenomethionine => Selenomethionyl-tRNA(Met). ATP + L-Selenomethionine + tRNA(Met) <=> AMP + Diphosphate + Selenomethionyl-tRNA(Met) (R04773, EC 6.1.1.10). Catalysed by methionyl-tRNA synthetase: MetRS-m (128855772), MetRS (128866771).
Selenite => Hydrogen selenide. Hydrogen selenide + 3 NADP+ + 3 H2O <=> Selenite + 3 NADPH + 5 H+ (R03596, EC 1.8.1.9). Catalysed by thioredoxin reductase (NADPH): Trxr1 (128856796).
L-Seryl-tRNA(Sec) => O-Phosphoseryl-tRNA(Sec). L-Seryl-tRNA(Sec) + ATP <=> O-Phosphoseryl-tRNA(Sec) + ADP (R08223, EC 2.7.1.164). Catalysed by O-phosphoseryl-tRNA(Sec) kinase: Pstk (128862929).
Methylselenic acid => Methaneselenol. 2 NADPH + 2 H+ + Methylselenic acid <=> 2 NADP+ + 2 H2O + Methaneselenol (R09372, EC 1.8.1.9). Catalysed by thioredoxin reductase (NADPH): Trxr1.
